Organism: Marinomonas hwangdonensis. Proteins placed by automatic annotation (unreviewed entries).

Sub-pathway: (S)-malate from isocitrate
Step 2 of 2: malate synthase (EC 2.3.3.9). Genes: glcB (EBI00_12830, A0A3M8PZE4)
  glyoxylate + acetyl-CoA + H2O = (S)-malate + CoA + H(+) [RHEA:18181]

Pathway: glyoxylate cycle (carbohydrate metabolism) in Marinomonas hwangdonensis.
